Pathway: Propanoate metabolism - Rossellomorea marisflavi
KEGG pathway rmf00640
Organism: Rossellomorea marisflavi (Prokaryotes > Bacteria > Bacilli > Rossellomorea)
The steps and any description are KEGG's general ones. This genome's genes are matched to them by orthology.
Class: Metabolism > Carbohydrate metabolism

Reactions
Propanoyl-CoA <=> Propenoyl-CoA. Electron-transferring flavoprotein + Propanoyl-CoA <=> Reduced electron-transferring flavoprotein + Propenoyl-CoA (R04432, EC 1.3.8.1). Catalysed by butyryl-CoA dehydrogenase: D5E69_21140.
Propenoyl-CoA <=> 3-Hydroxypropionyl-CoA. 3-Hydroxypropionyl-CoA <=> Propenoyl-CoA + H2O (R03045, EC 4.2.1.17). Catalysed by enoyl-CoA hydratase: D5E69_02510.
3-Oxopropanoate => Acetyl-CoA. 3-Oxopropanoate + CoA + NAD+ <=> Acetyl-CoA + CO2 + NADH + H+ (R00705, EC 1.2.1.18, 1.2.1.27). Catalysed by malonate-semialdehyde dehydrogenase (acetylating) / methylmalonate-semialdehyde dehydrogenase: mmsA (D5E69_01320).
3-Oxopropanoate => Acetyl-CoA. 3-Oxopropanoate + CoA + NADP+ <=> Acetyl-CoA + CO2 + NADPH + H+ (R00706, EC 1.2.1.18). Catalysed by malonate-semialdehyde dehydrogenase (acetylating) / methylmalonate-semialdehyde dehydrogenase: mmsA.
Propanoyl-CoA => (S)-Methylmalonyl-CoA. ATP + Propanoyl-CoA + HCO3- <=> ADP + Orthophosphate + (S)-Methylmalonyl-CoA (R01859, EC 6.4.1.3). Catalysed by propionyl-CoA carboxylase beta subunit: D5E69_14025.
(R)-Methylmalonyl-CoA <=> Succinyl-CoA (R00833, EC 5.4.99.2). Catalysed by methylmalonyl-CoA mutase: scpA (D5E69_14070), D5E69_14075.
Oxaloacetate + Propanoyl-CoA <=> 2-Methylcitrate. 2-Methylcitrate + CoA <=> Propanoyl-CoA + Oxaloacetate + H2O (R00931, EC 2.3.3.5). Catalysed by 2-methylcitrate synthase: citZ (D5E69_16275).
Propanoyl-CoA <=> Propionyladenylate. Propionyladenylate + CoA <=> AMP + Propanoyl-CoA (R00926, EC 6.2.1.1). Catalysed by acetyl-CoA synthetase: D5E69_16445, acsA (D5E69_16525).
Propionyladenylate <=> Propanoate. ATP + Propanoate <=> Diphosphate + Propionyladenylate (R01354, EC 6.2.1.1). Catalysed by acetyl-CoA synthetase: D5E69_16445, acsA.
Propanoyl phosphate <=> Propanoyl-CoA. Propanoyl-CoA + Orthophosphate <=> Propanoyl phosphate + CoA (R00921, EC 2.3.1.8). Catalysed by phosphate acetyltransferase: pta (D5E69_21265).
Thiamin diphosphate + 2-Oxobutanoate => 2-(alpha-Hydroxypropyl)thiamine diphosphate. 2-Oxobutanoate + Thiamin diphosphate <=> 2-(alpha-Hydroxypropyl)thiamine diphosphate + CO2 (R10996, EC 1.2.4.4). Catalysed by 2-oxoisovalerate dehydrogenase E1 component subunit alpha: D5E69_14095; 2-oxoisovalerate dehydrogenase E1 component subunit beta: D5E69_14090.
2-(alpha-Hydroxypropyl)thiamine diphosphate + Enzyme N6-(lipoyl)lysine <=> Enzyme N6-(S-propyldihydrolipoyl)lysine + Thiamin diphosphate (R10997, EC 1.2.4.4). Catalysed by 2-oxoisovalerate dehydrogenase E1 component subunit alpha: D5E69_14095; 2-oxoisovalerate dehydrogenase E1 component subunit beta: D5E69_14090.
Enzyme N6-(S-propyldihydrolipoyl)lysine => Enzyme N6-(dihydrolipoyl)lysine + Propanoyl-CoA. Propanoyl-CoA + Enzyme N6-(dihydrolipoyl)lysine <=> CoA + Enzyme N6-(S-propyldihydrolipoyl)lysine (R10998, EC 2.3.1.168). Catalysed by 2-oxoisovalerate dehydrogenase E2 component (dihydrolipoyl transacylase): D5E69_14085.
Enzyme N6-(dihydrolipoyl)lysine => Enzyme N6-(lipoyl)lysine. Enzyme N6-(dihydrolipoyl)lysine + NAD+ <=> Enzyme N6-(lipoyl)lysine + NADH + H+ (R07618, EC 1.8.1.4). Catalysed by dihydrolipoyl dehydrogenase: D5E69_02605, lpdA (D5E69_09340).
Propanoate <=> Propanoyl phosphate. ATP + Propanoate <=> ADP + Propanoyl phosphate (R01353, EC 2.7.2.1). Catalysed by acetate kinase: D5E69_16395.
Acetyl-CoA => Malonyl-CoA. ATP + Acetyl-CoA + HCO3- <=> ADP + Orthophosphate + Malonyl-CoA (R00742, EC 6.4.1.2). Catalysed by acetyl-CoA carboxylase, biotin carboxylase subunit: accC (D5E69_14455); acetyl-CoA carboxylase carboxyl transferase subunit alpha: accA (D5E69_16305), D5E69_22980; acetyl-CoA carboxylase carboxyl transferase subunit beta: D5E69_16310; acetyl-CoA carboxylase biotin carboxyl carrier protein: D5E69_09620, accB (D5E69_14460).
(S)-Methylmalonate semialdehyde => Propanoyl-CoA. (S)-Methylmalonate semialdehyde + CoA + NAD+ <=> Propanoyl-CoA + CO2 + NADH + H+ (R00935, EC 1.2.1.27). Catalysed by malonate-semialdehyde dehydrogenase (acetylating) / methylmalonate-semialdehyde dehydrogenase: mmsA.
Succinate <=> Succinyl-CoA. ATP + Succinate + CoA <=> ADP + Orthophosphate + Succinyl-CoA (R00405, EC 6.2.1.5). Catalysed by succinyl-CoA synthetase alpha subunit: sucD (D5E69_10070); succinyl-CoA synthetase beta subunit: sucC (D5E69_10065).
2-Hydroxybutanoic acid <=> 2-Oxobutanoate. 2-Hydroxybutanoic acid + NAD+ <=> 2-Oxobutanoate + NADH + H+ (R01000, EC 1.1.1.27). Catalysed by L-lactate dehydrogenase: D5E69_07730.
Glycerone phosphate => Methylglyoxal. Glycerone phosphate <=> Methylglyoxal + Orthophosphate (R01016, EC 4.2.3.3). Catalysed by methylglyoxal synthase: mgsA (D5E69_13390).
(S)-Lactaldehyde <=> Methylglyoxal. (S)-Lactaldehyde + NADP+ <=> Methylglyoxal + NADPH + H+ (R02260, EC 1.1.1.283). Catalysed by methylglyoxal/glyoxal reductase: D5E69_05855, D5E69_07830.
